Clusters of the STRING functional association network
Organism: Fusarium kuroshium

Mixed, incl. Carbohydrate-binding WSC, and PCNA-Dependent Long Patch Base Excision Repair: CDV36_016551 (Uncharacterized protein); CDV36_015382 (Uncharacterized protein); CDV36_015056 (Uncharacterized protein); CDV36_014835 (LITAF domain-containing protein); CDV36_014364 (Uncharacterized protein); CDV36_013675 (WSC domain-containing protein); CDV36_012756 (WSC domain-containing protein); CDV36_012658 (WSC domain-containing protein); CDV36_012139 (Uncharacterized protein); CDV36_011014 (Uncharacterized protein); CDV36_010946 (Uncharacterized protein); CDV36_010709 (SnoaL-like domain-containing protein); CDV36_010486 (Uncharacterized protein); CDV36_008936 (WSC domain-containing protein); CDV36_008938 (Uncharacterized protein); CDV36_008548 (Uncharacterized protein); CDV36_008232 (Uncharacterized protein); CDV36_008259 (Uncharacterized protein); CDV36_007649 (WSC domain-containing protein); CDV36_007218 (SnoaL-like domain-containing protein); CDV36_007114 (Uncharacterized protein); CDV36_007011 (Uncharacterized protein); CDV36_005580 (Uncharacterized protein); CDV36_005224 (Amino_oxidase domain-containing protein); CDV36_005093 (Uncharacterized protein); CDV36_004027 (Uncharacterized protein); CDV36_003999 (Uncharacterized protein); CDV36_000756 (Uncharacterized protein); CDV36_000002 (Uncharacterized protein)
Carbohydrate-binding WSC, and PCNA-Dependent Long Patch Base Excision Repair: CDV36_016551 (Uncharacterized protein); CDV36_013675 (WSC domain-containing protein); CDV36_012756 (WSC domain-containing protein); CDV36_012658 (WSC domain-containing protein); CDV36_012139 (Uncharacterized protein); CDV36_011014 (Uncharacterized protein); CDV36_010946 (Uncharacterized protein); CDV36_010709 (SnoaL-like domain-containing protein); CDV36_010486 (Uncharacterized protein); CDV36_008936 (WSC domain-containing protein); CDV36_008938 (Uncharacterized protein); CDV36_008548 (Uncharacterized protein); CDV36_008259 (Uncharacterized protein); CDV36_007649 (WSC domain-containing protein); CDV36_007218 (SnoaL-like domain-containing protein); CDV36_007011 (Uncharacterized protein); CDV36_005580 (Uncharacterized protein); CDV36_005224 (Amino_oxidase domain-containing protein); CDV36_003999 (Uncharacterized protein); CDV36_000756 (Uncharacterized protein); CDV36_000002 (Uncharacterized protein)
PCNA-Dependent Long Patch Base Excision Repair, and Carbohydrate-binding WSC: CDV36_016551 (Uncharacterized protein); CDV36_013675 (WSC domain-containing protein); CDV36_012756 (WSC domain-containing protein); CDV36_010946 (Uncharacterized protein); CDV36_010709 (SnoaL-like domain-containing protein); CDV36_008548 (Uncharacterized protein); CDV36_008259 (Uncharacterized protein); CDV36_007649 (WSC domain-containing protein); CDV36_007218 (SnoaL-like domain-containing protein); CDV36_007011 (Uncharacterized protein); CDV36_005580 (Uncharacterized protein); CDV36_005224 (Amino_oxidase domain-containing protein); CDV36_003999 (Uncharacterized protein); CDV36_000756 (Uncharacterized protein); CDV36_000002 (Uncharacterized protein)
Mixed, incl. WSC domain, and Kinetochore assembly: CDV36_016551 (Uncharacterized protein); CDV36_013675 (WSC domain-containing protein); CDV36_012756 (WSC domain-containing protein); CDV36_010709 (SnoaL-like domain-containing protein); CDV36_008259 (Uncharacterized protein); CDV36_007649 (WSC domain-containing protein); CDV36_007011 (Uncharacterized protein); CDV36_005580 (Uncharacterized protein); CDV36_000756 (Uncharacterized protein); CDV36_000002 (Uncharacterized protein)
Kinetochore assembly, and Centromere kinetochore component CENP-T histone fold: CDV36_016551 (Uncharacterized protein); CDV36_008259 (Uncharacterized protein); CDV36_007011 (Uncharacterized protein); CDV36_005580 (Uncharacterized protein); CDV36_000756 (Uncharacterized protein)
Myb domain, and i-AAA complex: CDV36_015382 (Uncharacterized protein); CDV36_015056 (Uncharacterized protein); CDV36_014835 (LITAF domain-containing protein); CDV36_014364 (Uncharacterized protein); CDV36_008232 (Uncharacterized protein); CDV36_007114 (Uncharacterized protein); CDV36_005093 (Uncharacterized protein); CDV36_004027 (Uncharacterized protein)
Protein of unknown function DUF4246, and Extradiol aromatic ring-opening dioxygenase, DODA-type: CDV36_015324 (Uncharacterized protein); CDV36_012847 (Amidase domain-containing protein); CDV36_011035 (Uncharacterized protein); CDV36_003328 (LigB domain-containing protein); CDV36_001503 (Uncharacterized protein)
Ribonuclease MRP complex, and Cell wall disassembly: CDV36_015885 (Uncharacterized protein); CDV36_015490 (Uncharacterized protein); CDV36_014786 (Uncharacterized protein); CDV36_014598 (Uncharacterized protein); CDV36_013885 (Uncharacterized protein); CDV36_012938 (Uncharacterized protein); CDV36_012270 (Uncharacterized protein); CDV36_011744 (Uncharacterized protein); CDV36_008770 (Uncharacterized protein); CDV36_007777 (Ribonuclease P protein subunit); CDV36_007551 (Uncharacterized protein); CDV36_006775 (Uncharacterized protein); CDV36_006866 (Uncharacterized protein); CDV36_005862 (Uncharacterized protein); CDV36_004309 (Chitin-binding type-1 domain-containing protein); CDV36_003130 (MFS domain-containing protein); CDV36_002704 (Uncharacterized protein); CDV36_001869 (Uncharacterized protein); CDV36_000976 (Uncharacterized protein); CDV36_000320 (Uncharacterized protein)
Ribonuclease MRP complex, and Cell wall disassembly: CDV36_015885 (Uncharacterized protein); CDV36_015490 (Uncharacterized protein); CDV36_014786 (Uncharacterized protein); CDV36_014598 (Uncharacterized protein); CDV36_013885 (Uncharacterized protein); CDV36_012938 (Uncharacterized protein); CDV36_012270 (Uncharacterized protein); CDV36_011744 (Uncharacterized protein); CDV36_007777 (Ribonuclease P protein subunit); CDV36_007551 (Uncharacterized protein); CDV36_006775 (Uncharacterized protein); CDV36_005862 (Uncharacterized protein); CDV36_004309 (Chitin-binding type-1 domain-containing protein); CDV36_000976 (Uncharacterized protein); CDV36_000320 (Uncharacterized protein)
Ribonuclease MRP complex: CDV36_015490 (Uncharacterized protein); CDV36_014598 (Uncharacterized protein); CDV36_012938 (Uncharacterized protein); CDV36_012270 (Uncharacterized protein); CDV36_011744 (Uncharacterized protein); CDV36_007777 (Ribonuclease P protein subunit); CDV36_007551 (Uncharacterized protein); CDV36_006775 (Uncharacterized protein); CDV36_005862 (Uncharacterized protein); CDV36_000320 (Uncharacterized protein)
Nucleolar ribonuclease P complex: CDV36_012938 (Uncharacterized protein); CDV36_012270 (Uncharacterized protein); CDV36_007777 (Ribonuclease P protein subunit); CDV36_006775 (Uncharacterized protein); CDV36_005862 (Uncharacterized protein)
Phenylalanine, tyrosine and tryptophan biosynthesis, and Glycoside hydrolase, family 5: CDV36_015684 (Uncharacterized protein); CDV36_014465 (Uncharacterized protein); CDV36_012581 (Uncharacterized protein); CDV36_010971 (Fungal_trans domain-containing protein); CDV36_009378 (Uncharacterized protein); CDV36_008278 (Uncharacterized protein); CDV36_006730 (Uncharacterized protein); CDV36_004990 (Zn(2)-C6 fungal-type domain-containing protein); CDV36_004016 (Zn(2)-C6 fungal-type domain-containing protein); CDV36_003567 (Cellulase domain-containing protein); CDV36_002777 (Uncharacterized protein)
Mixed, incl. Phenylalanine, tyrosine and tryptophan biosynthesis: CDV36_015684 (Uncharacterized protein); CDV36_012581 (Uncharacterized protein); CDV36_010971 (Fungal_trans domain-containing protein); CDV36_009378 (Uncharacterized protein); CDV36_008278 (Uncharacterized protein)
Mixed, incl. Spherulation-specific family 4, and Glycoside-hydrolase family GH114: CDV36_010457 (Uncharacterized protein); CDV36_000873 (Uncharacterized protein); CDV36_000871 (Uncharacterized protein); CDV36_000869 (Uncharacterized protein); CDV36_000872 (Glyco_hydro_114 domain-containing protein)
Mixed, incl. Ricin B-like lectins, and Cyanovirin-N: CDV36_008229 (Uncharacterized protein); CDV36_006654 (Uncharacterized protein); CDV36_006046 (Uncharacterized protein); CDV36_001572 (Uncharacterized protein); CDV36_000045 (LysM domain-containing protein)
Mixed, incl. Clr5 domain, and Domain of unknown function (DUF3425): CDV36_012914 (Uncharacterized protein); CDV36_005747 (Clr5 domain-containing protein); CDV36_005160 (Zn(2)-C6 fungal-type domain-containing protein); CDV36_005179 (Uncharacterized protein); CDV36_005472 (Uncharacterized protein); CDV36_004588 (Uncharacterized protein)
Uncharacterized protein YOR389W-like, and PD-(D/E)XK nuclease-like: CDV36_016008 (Uncharacterized protein); CDV36_014357 (Uncharacterized protein); CDV36_010950 (Uncharacterized protein); CDV36_007296 (Fungal_trans domain-containing protein); CDV36_001944 (Uncharacterized protein)
Mixed, incl. Marvel domain, and Acetyltransferase (GNAT) domain: CDV36_016601 (N-acetyltransferase domain-containing protein); CDV36_012902 (MARVEL domain-containing protein); CDV36_006604 (N-acetyltransferase domain-containing protein); CDV36_003243 (Zn(2)-C6 fungal-type domain-containing protein); CDV36_001743 (Uncharacterized protein); CDV36_000167 (N-acetyltransferase domain-containing protein)
Retrograde transport at the Trans-Golgi-Network, and SNAP receptor activity: CDV36_015446 (Uncharacterized protein); CDV36_015250 (Uncharacterized protein); CDV36_015134 (DUF1713 domain-containing protein); CDV36_014916 (Uncharacterized protein); CDV36_014886 (Uncharacterized protein); CDV36_014678 (Vps54 domain-containing protein); CDV36_014093 (Uncharacterized protein); CDV36_013984 (t-SNARE coiled-coil homology domain-containing protein); CDV36_013912 (Synaptobrevin ykt6); CDV36_013753 (Uncharacterized protein); CDV36_013271 (t-SNARE coiled-coil homology domain-containing protein); CDV36_012923 (Uncharacterized protein); CDV36_013244 (t-SNARE coiled-coil homology domain-containing protein); CDV36_012552 (AAA domain-containing protein); CDV36_011996 (t-SNARE coiled-coil homology domain-containing protein); CDV36_011752 (t-SNARE coiled-coil homology domain-containing protein); CDV36_010158 (Uncharacterized protein); CDV36_009327 (Golgi SNAP receptor complex member 1); CDV36_009243 (Uncharacterized protein); CDV36_009231 (t-SNARE coiled-coil homology domain-containing protein); CDV36_008993 (Uncharacterized protein); CDV36_008866 (Uncharacterized protein); CDV36_008880 (Uncharacterized protein); CDV36_007818 (RIC1 domain-containing protein); CDV36_007133 (Cog4 domain-containing protein); CDV36_006699 (Protein transport protein BOS1); CDV36_004676 (AAA domain-containing protein); CDV36_003597 (COG2 domain-containing protein); CDV36_002978 (Uncharacterized protein); CDV36_003196 (Vps53_N domain-containing protein); CDV36_002396 (Conserved oligomeric Golgi complex subunit 6); CDV36_001577 (Uncharacterized protein); CDV36_001575 (Uncharacterized protein); CDV36_001559 (Uncharacterized protein); CDV36_001091 (Uncharacterized protein); CDV36_000612 (t-SNARE coiled-coil homology domain-containing protein); CDV36_000511 (t-SNARE coiled-coil homology domain-containing protein); CDV36_000702 (Uncharacterized protein); CDV36_000816 (Uncharacterized protein); CDV36_000564 (Uncharacterized protein)
SNAP receptor activity, and SNARE complex disassembly: CDV36_015446 (Uncharacterized protein); CDV36_014916 (Uncharacterized protein); CDV36_014093 (Uncharacterized protein); CDV36_013984 (t-SNARE coiled-coil homology domain-containing protein); CDV36_013912 (Synaptobrevin ykt6); CDV36_013753 (Uncharacterized protein); CDV36_013271 (t-SNARE coiled-coil homology domain-containing protein); CDV36_012923 (Uncharacterized protein); CDV36_013244 (t-SNARE coiled-coil homology domain-containing protein); CDV36_012552 (AAA domain-containing protein); CDV36_011996 (t-SNARE coiled-coil homology domain-containing protein); CDV36_011752 (t-SNARE coiled-coil homology domain-containing protein); CDV36_010158 (Uncharacterized protein); CDV36_009327 (Golgi SNAP receptor complex member 1); CDV36_009243 (Uncharacterized protein); CDV36_009231 (t-SNARE coiled-coil homology domain-containing protein); CDV36_008993 (Uncharacterized protein); CDV36_008866 (Uncharacterized protein); CDV36_006699 (Protein transport protein BOS1); CDV36_004676 (AAA domain-containing protein); CDV36_001575 (Uncharacterized protein); CDV36_001091 (Uncharacterized protein); CDV36_000612 (t-SNARE coiled-coil homology domain-containing protein); CDV36_000511 (t-SNARE coiled-coil homology domain-containing protein); CDV36_000564 (Uncharacterized protein)
SNAP receptor activity, and SNARE complex disassembly: CDV36_015446 (Uncharacterized protein); CDV36_014093 (Uncharacterized protein); CDV36_013984 (t-SNARE coiled-coil homology domain-containing protein); CDV36_013912 (Synaptobrevin ykt6); CDV36_013753 (Uncharacterized protein); CDV36_013271 (t-SNARE coiled-coil homology domain-containing protein); CDV36_012923 (Uncharacterized protein); CDV36_013244 (t-SNARE coiled-coil homology domain-containing protein); CDV36_011996 (t-SNARE coiled-coil homology domain-containing protein); CDV36_011752 (t-SNARE coiled-coil homology domain-containing protein); CDV36_010158 (Uncharacterized protein); CDV36_009327 (Golgi SNAP receptor complex member 1); CDV36_009243 (Uncharacterized protein); CDV36_009231 (t-SNARE coiled-coil homology domain-containing protein); CDV36_008993 (Uncharacterized protein); CDV36_006699 (Protein transport protein BOS1); CDV36_001091 (Uncharacterized protein); CDV36_000612 (t-SNARE coiled-coil homology domain-containing protein); CDV36_000511 (t-SNARE coiled-coil homology domain-containing protein); CDV36_000564 (Uncharacterized protein)
SNAP receptor activity, and SNARE complex disassembly: CDV36_013984 (t-SNARE coiled-coil homology domain-containing protein); CDV36_013912 (Synaptobrevin ykt6); CDV36_013753 (Uncharacterized protein); CDV36_012923 (Uncharacterized protein); CDV36_011996 (t-SNARE coiled-coil homology domain-containing protein); CDV36_010158 (Uncharacterized protein); CDV36_009327 (Golgi SNAP receptor complex member 1); CDV36_009243 (Uncharacterized protein); CDV36_008993 (Uncharacterized protein); CDV36_006699 (Protein transport protein BOS1); CDV36_001091 (Uncharacterized protein); CDV36_000564 (Uncharacterized protein)
SNARE complex: CDV36_012923 (Uncharacterized protein); CDV36_011996 (t-SNARE coiled-coil homology domain-containing protein); CDV36_009327 (Golgi SNAP receptor complex member 1); CDV36_006699 (Protein transport protein BOS1); CDV36_001091 (Uncharacterized protein)
SNARE, and Synaptobrevin: CDV36_014093 (Uncharacterized protein); CDV36_013244 (t-SNARE coiled-coil homology domain-containing protein); CDV36_011752 (t-SNARE coiled-coil homology domain-containing protein); CDV36_009231 (t-SNARE coiled-coil homology domain-containing protein); CDV36_000511 (t-SNARE coiled-coil homology domain-containing protein)
Retrograde transport at the Trans-Golgi-Network: CDV36_015250 (Uncharacterized protein); CDV36_015134 (DUF1713 domain-containing protein); CDV36_014886 (Uncharacterized protein); CDV36_014678 (Vps54 domain-containing protein); CDV36_008880 (Uncharacterized protein); CDV36_007818 (RIC1 domain-containing protein); CDV36_007133 (Cog4 domain-containing protein); CDV36_003597 (COG2 domain-containing protein); CDV36_002978 (Uncharacterized protein); CDV36_003196 (Vps53_N domain-containing protein); CDV36_002396 (Conserved oligomeric Golgi complex subunit 6); CDV36_001577 (Uncharacterized protein); CDV36_001559 (Uncharacterized protein); CDV36_000702 (Uncharacterized protein); CDV36_000816 (Uncharacterized protein)
Golgi transport complex, and GARP complex: CDV36_014886 (Uncharacterized protein); CDV36_014678 (Vps54 domain-containing protein); CDV36_008880 (Uncharacterized protein); CDV36_007133 (Cog4 domain-containing protein); CDV36_003597 (COG2 domain-containing protein); CDV36_002978 (Uncharacterized protein); CDV36_003196 (Vps53_N domain-containing protein); CDV36_002396 (Conserved oligomeric Golgi complex subunit 6); CDV36_001577 (Uncharacterized protein); CDV36_001559 (Uncharacterized protein)
Golgi transport complex: CDV36_014886 (Uncharacterized protein); CDV36_008880 (Uncharacterized protein); CDV36_007133 (Cog4 domain-containing protein); CDV36_002396 (Conserved oligomeric Golgi complex subunit 6); CDV36_001577 (Uncharacterized protein)
ER to Golgi Anterograde Transport: CDV36_016012 (Uncharacterized protein); CDV36_016011 (SRA1 domain-containing protein); CDV36_015922 (Coatomer subunit beta); CDV36_015059 (Protein transport protein SEC23); CDV36_014343 (GOLD domain-containing protein); CDV36_013921 (Coatomer subunit gamma); CDV36_013904 (Arf-GAP domain-containing protein); CDV36_013859 (ER lumen protein-retaining receptor); CDV36_013175 (Coatomer subunit delta); CDV36_013503 (L-type lectin-like domain-containing protein); CDV36_012425 (Uncharacterized protein); CDV36_012261 (DDHD domain-containing protein); CDV36_011740 (Coatomer subunit beta); CDV36_011543 (Uncharacterized protein); CDV36_011544 (Small COPII coat GTPase sar1); CDV36_010585 (Uncharacterized protein); CDV36_010171 (Protein transport protein SEC31); CDV36_009856 (L-type lectin-like domain-containing protein); CDV36_010073 (Uncharacterized protein); CDV36_009696 (ER-derived vesicles protein ERV14); CDV36_009997 (Uncharacterized protein); CDV36_009336 (GOLD domain-containing protein); CDV36_009335 (ADP-ribosylation factor); CDV36_007273 (Arf-GAP domain-containing protein); CDV36_007131 (Coatomer subunit zeta); CDV36_007091 (Endoplasmic reticulum vesicle protein 25); CDV36_007468 (Protein transport protein sec16); CDV36_006993 (Coatomer subunit epsilon); CDV36_005710 (GRASP55_65 domain-containing protein); CDV36_005649 (SEC7 domain-containing protein); CDV36_005553 (Uncharacterized protein); CDV36_005204 (Uncharacterized protein); CDV36_004666 (Uncharacterized protein); CDV36_003980 (DDHD domain-containing protein); CDV36_003086 (Coatomer subunit alpha); CDV36_002368 (Protein transport protein sec24); CDV36_001321 (Uncharacterized protein)
COPI vesicle coat, and Transmembrane emp24 domain-containing protein: CDV36_015922 (Coatomer subunit beta); CDV36_014343 (GOLD domain-containing protein); CDV36_013921 (Coatomer subunit gamma); CDV36_013904 (Arf-GAP domain-containing protein); CDV36_013175 (Coatomer subunit delta); CDV36_011740 (Coatomer subunit beta); CDV36_009997 (Uncharacterized protein); CDV36_009336 (GOLD domain-containing protein); CDV36_009335 (ADP-ribosylation factor); CDV36_007273 (Arf-GAP domain-containing protein); CDV36_007131 (Coatomer subunit zeta); CDV36_007091 (Endoplasmic reticulum vesicle protein 25); CDV36_006993 (Coatomer subunit epsilon); CDV36_005649 (SEC7 domain-containing protein); CDV36_005204 (Uncharacterized protein); CDV36_004666 (Uncharacterized protein); CDV36_003086 (Coatomer subunit alpha)
COPI vesicle coat, and Small GTPase superfamily, ARF type: CDV36_015922 (Coatomer subunit beta); CDV36_013921 (Coatomer subunit gamma); CDV36_013904 (Arf-GAP domain-containing protein); CDV36_013175 (Coatomer subunit delta); CDV36_011740 (Coatomer subunit beta); CDV36_009335 (ADP-ribosylation factor); CDV36_007273 (Arf-GAP domain-containing protein); CDV36_007131 (Coatomer subunit zeta); CDV36_006993 (Coatomer subunit epsilon); CDV36_005649 (SEC7 domain-containing protein); CDV36_004666 (Uncharacterized protein); CDV36_003086 (Coatomer subunit alpha)
COPI vesicle coat: CDV36_015922 (Coatomer subunit beta); CDV36_013921 (Coatomer subunit gamma); CDV36_013175 (Coatomer subunit delta); CDV36_011740 (Coatomer subunit beta); CDV36_003086 (Coatomer subunit alpha)
Mixed, incl. Uncharacterized alpha/beta hydrolase domain (DUF2235), and Glycosyl hydrolase family 76: CDV36_016234 (Uncharacterized protein); CDV36_015234 (NAD(P)-bd_dom domain-containing protein); CDV36_013547 (ANK_REP_REGION domain-containing protein); CDV36_009270 (Uncharacterized protein); CDV36_008408 (DUF2235 domain-containing protein); CDV36_007357 (Uncharacterized protein); CDV36_006641 (Uncharacterized protein); CDV36_006642 (DUF2235 domain-containing protein); CDV36_005607 (ANK_REP_REGION domain-containing protein); CDV36_003580 (Uncharacterized protein); CDV36_002758 (Uncharacterized protein); CDV36_000605 (Uncharacterized protein)
Transmembrane emp24 domain-containing protein, and Vibrio cholerae infection: CDV36_014343 (GOLD domain-containing protein); CDV36_009997 (Uncharacterized protein); CDV36_009336 (GOLD domain-containing protein); CDV36_007091 (Endoplasmic reticulum vesicle protein 25); CDV36_005204 (Uncharacterized protein)
Cargo concentration in the ER, and DDHD domain: CDV36_016012 (Uncharacterized protein); CDV36_016011 (SRA1 domain-containing protein); CDV36_015059 (Protein transport protein SEC23); CDV36_013503 (L-type lectin-like domain-containing protein); CDV36_012425 (Uncharacterized protein); CDV36_012261 (DDHD domain-containing protein); CDV36_011543 (Uncharacterized protein); CDV36_011544 (Small COPII coat GTPase sar1); CDV36_010585 (Uncharacterized protein); CDV36_010171 (Protein transport protein SEC31); CDV36_009696 (ER-derived vesicles protein ERV14); CDV36_007468 (Protein transport protein sec16); CDV36_005553 (Uncharacterized protein); CDV36_003980 (DDHD domain-containing protein); CDV36_002368 (Protein transport protein sec24)
ER to Golgi transport vesicle membrane, and Vesicle coating: CDV36_016011 (SRA1 domain-containing protein); CDV36_015059 (Protein transport protein SEC23); CDV36_012425 (Uncharacterized protein); CDV36_011543 (Uncharacterized protein); CDV36_011544 (Small COPII coat GTPase sar1); CDV36_010171 (Protein transport protein SEC31); CDV36_009696 (ER-derived vesicles protein ERV14); CDV36_007468 (Protein transport protein sec16); CDV36_005553 (Uncharacterized protein); CDV36_002368 (Protein transport protein sec24)
Mixed, incl. Glycosyl hydrolase family 76 , and Uncharacterized alpha/beta hydrolase domain (DUF2235): CDV36_009270 (Uncharacterized protein); CDV36_006641 (Uncharacterized protein); CDV36_006642 (DUF2235 domain-containing protein); CDV36_005607 (ANK_REP_REGION domain-containing protein); CDV36_000605 (Uncharacterized protein)
Gelsolin repeat, and Vesicle coating: CDV36_016011 (SRA1 domain-containing protein); CDV36_015059 (Protein transport protein SEC23); CDV36_007468 (Protein transport protein sec16); CDV36_005553 (Uncharacterized protein); CDV36_002368 (Protein transport protein sec24)
TRAPP complex: CDV36_015004 (Uncharacterized protein); CDV36_014301 (Trafficking protein particle complex subunit); CDV36_013812 (Uncharacterized protein); CDV36_013562 (Uncharacterized protein); CDV36_012917 (Uncharacterized protein); CDV36_012186 (Uncharacterized protein); CDV36_009071 (Trafficking protein particle complex subunit); CDV36_007407 (Uncharacterized protein); CDV36_005666 (Uncharacterized protein); CDV36_005718 (Uncharacterized protein); CDV36_003480 (HET domain-containing protein); CDV36_001443 (Uncharacterized protein); CDV36_000631 (Trafficking protein particle complex subunit)
TRAPPIII protein complex, and Trafficking protein particle complex subunit 2: CDV36_014301 (Trafficking protein particle complex subunit); CDV36_013812 (Uncharacterized protein); CDV36_013562 (Uncharacterized protein); CDV36_009071 (Trafficking protein particle complex subunit); CDV36_007407 (Uncharacterized protein); CDV36_005666 (Uncharacterized protein); CDV36_000631 (Trafficking protein particle complex subunit)
Mixed, incl. RAB geranylgeranylation, and Exocytosis: CDV36_016461 (ADP-ribosylation factor 6); CDV36_014700 (FYVE-type domain-containing protein); CDV36_013910 (Uncharacterized protein); CDV36_013844 (Uncharacterized protein); CDV36_013552 (Uncharacterized protein); CDV36_013554 (Uncharacterized protein); CDV36_013069 (CNH domain-containing protein); CDV36_013055 (GTP-binding protein ypt2); CDV36_012862 (Rab-GAP TBC domain-containing protein); CDV36_012394 (Uncharacterized protein); CDV36_012269 (Uncharacterized protein); CDV36_012325 (E3 ubiquitin-protein ligase PEP5); CDV36_012085 (Uncharacterized protein); CDV36_011228 (Uncharacterized protein); CDV36_010191 (Rab proteins geranylgeranyltransferase); CDV36_010046 (Sec3-PIP2_bind domain-containing protein); CDV36_010207 (Ras-related protein Rab-6B); CDV36_009550 (t-SNARE coiled-coil homology domain-containing protein); CDV36_009872 (F-box domain-containing protein); CDV36_009228 (Uncharacterized protein); CDV36_009185 (Uncharacterized protein); CDV36_009110 (Uncharacterized protein); CDV36_009094 (Uncharacterized protein); CDV36_008593 (Ras-related protein Rab-11B); CDV36_008607 (CNH domain-containing protein); CDV36_008463 (VPS9 domain-containing protein); CDV36_008385 (Exocyst complex component SEC15); CDV36_008292 (Uncharacterized protein); CDV36_008423 (Uncharacterized protein); CDV36_008065 (WD_REPEATS_REGION domain-containing protein); CDV36_007986 (Rab-GAP TBC domain-containing protein); CDV36_007544 (Pep3_Vps18 domain-containing protein); CDV36_007573 (Probable vacuolar protein sorting-associated protein 16 homolog); CDV36_007483 (Putative Ras-related protein Rab7); CDV36_007422 (GTP-binding protein ypt5); CDV36_007358 (Uncharacterized protein); CDV36_007377 (Exocyst complex component EXO84); CDV36_007432 (Uncharacterized protein); CDV36_006567 (Exocyst complex protein EXO70); CDV36_006241 (Rab GDP dissociation inhibitor); CDV36_006153 (Uncharacterized protein); CDV36_005699 (Vacuolar fusion protein MON1); CDV36_005730 (Geranylgeranyl transferase type-2 subunit beta); CDV36_005338 (Exocyst complex component SEC5); CDV36_005731 (Uncharacterized protein); CDV36_004343 (Sec2p domain-containing protein); CDV36_003431 (Uncharacterized protein); CDV36_003182 (Vps8 domain-containing protein); CDV36_003038 (Sec2p domain-containing protein); CDV36_001660 (Uncharacterized protein); CDV36_001519 (Uncharacterized protein); CDV36_001273 (Uncharacterized protein); CDV36_000604 (GTP-binding protein ypt1); CDV36_000501 (Putative exocyst complex component sec8)
